Glutathione metabolism - Arthrobacter alpinus A3
KEGG pathway arw00480
Organism: Arthrobacter alpinus A3 (Prokaryotes > Bacteria > Actinomycetota > Arthrobacter)
Projected from a reference pathway through KEGG orthologs, so not all of it need apply to this organism.
Class: Metabolism > Metabolism of other amino acids

Reactions:
L-Glutamate => gamma-L-Glutamyl-L-cysteine. ATP + L-Glutamate + L-Cysteine <=> ADP + Orthophosphate + gamma-L-Glutamyl-L-cysteine (R00894, EC 6.3.2.2). Catalysed by glutamate---cysteine ligase / carboxylate-amine ligase: MB46_13090, MB46_00570.
5-Oxoproline => L-Glutamate. ATP + 5-Oxoproline + 2 H2O <=> ADP + Orthophosphate + L-Glutamate (R00251, EC 3.5.2.9). Catalysed by 5-oxoprolinase (ATP-hydrolysing) subunit A: MB46_01830.
Glutathione => Glutathione disulfide. Hydrogen peroxide + 2 Glutathione <=> Glutathione disulfide + 2 H2O (R00274, EC 1.11.1.9). Catalysed by glutathione peroxidase: MB46_14665.
Cys-Gly => Glycine + L-Cysteine. Cys-Gly + H2O <=> L-Cysteine + Glycine (R00899, EC 3.4.11.1, 3.4.11.2). Catalysed by leucyl aminopeptidase: MB46_08045, MB46_07540, MB46_11920, MB46_07345; aminopeptidase N: MB46_05260, MB46_09100.
R-S-Cysteinylglycine => S-Substituted L-cysteine + Glycine. R-S-Cysteinylglycine + H2O <=> S-Substituted L-cysteine + Glycine (R04951, EC 3.4.11.1, 3.4.11.2). Catalysed by leucyl aminopeptidase: MB46_08045, MB46_07540, MB46_11920, MB46_07345; aminopeptidase N: MB46_05260, MB46_09100.
NADP+ => NADPH. Isocitrate + NADP+ <=> 2-Oxoglutarate + CO2 + NADPH + H+ (R00267, EC 1.1.1.42). Catalysed by isocitrate dehydrogenase: MB46_01700.
NADP+ => NADPH. 6-Phospho-D-gluconate + NADP+ <=> D-Ribulose 5-phosphate + CO2 + NADPH + H+ (R01528, EC 1.1.1.44). Catalysed by 6-phosphogluconate dehydrogenase: MB46_09400, MB46_16110.
NADP+ => NADPH. beta-D-Glucose 6-phosphate + NADP+ <=> D-Glucono-1,5-lactone 6-phosphate + NADPH + H+ (R02736, EC 1.1.1.363, 1.1.1.49). Catalysed by glucose-6-phosphate 1-dehydrogenase: MB46_05090, MB46_09620.
